# PTGS1
Organism: Homo sapiens
Evidence: text mining, prediction, high-throughput screens or automatic expansion of pathway diagrams; not curated as such by hand
Identifier: P23219
Protein name: Prostaglandin G/H synthase 1

Text-mined or predicted regulation:
- SP3 (Transcription factor Sp3) induces transcription of PTGS1 [ExTRI; PMID 18584335, 18599619]
- AR (Androgen receptor) regulates transcription of PTGS1 [HTRIdb, RegNetwork, TRED, DoRothEA confidence D; PMID 20610535]
- CEBPB (CCAAT/enhancer-binding protein beta) induces transcription of PTGS1 [ENCODE-distal, ExTRI, RegNetwork, TRED, DoRothEA confidence D; PMID 24352469]
- E2F1 (Transcription factor E2F1) induces transcription of PTGS1 [PAZAR, TFactS, DoRothEA confidence D; PMID 10998368]
- E2F6 (Transcription factor E2F6) represses transcription of PTGS1 [ENCODE-distal, TFactS, DoRothEA confidence D; PMID 10998368]
- ESR1 (Estrogen receptor) induces transcription of PTGS1 [GEREDB, PAZAR, DoRothEA confidence D; PMID 15705965]
- ESR2 (Estrogen receptor beta) induces transcription of PTGS1 [GEREDB; PMID 15705965]
- PAX3 (Paired box protein Pax-3) induces transcription of PTGS1 [ExTRI; PMID 18599619]
- Transcription factors without a cited paper, each regulates transcription of PTGS1: CCNT2, EP300, GABPA, GATA1, HDAC2, HEY1, JUNB, JUND, MAFK, MAX, MYC, RAD21, REST, SPI1, TAL1, TBP, USF1 [ENCODE-distal]; CEBPA, CTCF, EGR1, FOS, FOXA1, GATA3, HNF4A, STAT1, TFAP2C [PAZAR, DoRothEA confidence D]; CREB1, MYB, PPARA, TP53 [RegNetwork, TRED, DoRothEA confidence D]; GATA2 [ENCODE-distal, PAZAR, DoRothEA confidence D]; JUN [ENCODE-distal, RegNetwork, TRED, DoRothEA confidence D]; NR4A1, ZNF24 [ReMap, DoRothEA confidence D]